EMBL GEMs Celeribacter indicus P73: Cell Envelope Biosynthesis
Organism: Celeribacter indicus P73
104 reactions and 49 genes.
The model file names no subsystems; reactions are grouped by the subsystem or pathway that their identifiers have in BiGG, VMH, KEGG or MetaCyc, so a group may be only a fragment of its pathway.

1. 3-oxoacyl-[acyl-carrier-protein] reductase (n-C4:0) (3OAR40), EC 1.1.1.100
   Acetoacetyl-ACP + H+ + Nicotinamide adenine dinucleotide phosphate - reduced <=> (3R)-3-Hydroxyacyl-[acyl-carrier protein] + Nicotinamide adenine dinucleotide phosphate  (cytosol)
   Genes: WP_043868101.1 or WP_043868823.1 or WP_043869279.1 or WP_043869508.1 or WP_043870315.1

2. 3-hydroxyacyl-[acyl-carrier-protein] dehydratase (n-C4:0) (3HAD40), EC 4.2.1.58
   (3R)-3-Hydroxyacyl-[acyl-carrier protein] => But-2-enoyl-[acyl-carrier protein] + H2O  (cytosol)
   Genes: WP_043868985.1 or WP_043869925.1

3. Enoyl-[acyl-carrier-protein] reductase (NADH) (n-C4:0) (EAR40x), EC 2.3.1.-
   But-2-enoyl-[acyl-carrier protein] + H+ + Nicotinamide adenine dinucleotide - reduced => Butyryl-ACP (n-C4:0ACP) + Nicotinamide adenine dinucleotide  (cytosol)
   Genes: WP_043870203.1

4. 3-oxoacyl-[acyl-carrier-protein] synthase (n-C6:0) (3OAS60), EC 2.3.1.86
   Butyryl-ACP (n-C4:0ACP) + H+ + Malonyl-[acyl-carrier protein] => 3-Oxohexanoyl-[acyl-carrier protein] + Acyl carrier protein + CO2  (cytosol)
   Genes: WP_043868984.1 or WP_043869281.1 or WP_043869942.1 or WP_043869973.1

5. 3-oxoacyl-[acyl-carrier-protein] reductase (n-C6:0) (3OAR60), EC 2.3.1.86
   3-Oxohexanoyl-[acyl-carrier protein] + H+ + Nicotinamide adenine dinucleotide phosphate - reduced <=> (R)-3-Hydroxyhexanoyl-[acyl-carrier protein] + Nicotinamide adenine dinucleotide phosphate  (cytosol)
   Genes: WP_043868101.1 or WP_043868823.1 or WP_043869279.1 or WP_043869508.1 or WP_043870315.1

6. 3-hydroxyacyl-[acyl-carrier-protein] dehydratase (n-C6:0) (3HAD60), EC 4.2.1.59
   (R)-3-Hydroxyhexanoyl-[acyl-carrier protein] => H2O + Trans-Hex-2-enoyl-[acyl-carrier protein]  (cytosol)
   Genes: WP_043868985.1 or WP_043869925.1

7. Enoyl-[acyl-carrier-protein] reductase (NADH) (n-C6:0) (EAR60x), EC 2.3.1.-
   H+ + Nicotinamide adenine dinucleotide - reduced + Trans-Hex-2-enoyl-[acyl-carrier protein] => Hexanoyl-ACP (n-C6:0ACP) + Nicotinamide adenine dinucleotide  (cytosol)
   Genes: WP_043870203.1

8. 3-oxoacyl-[acyl-carrier-protein] synthase (n-C8:0) (3OAS80), EC 2.3.1.86
   H+ + Hexanoyl-ACP (n-C6:0ACP) + Malonyl-[acyl-carrier protein] => 3-Oxooctanoyl-[acyl-carrier protein] + Acyl carrier protein + CO2  (cytosol)
   Genes: WP_043868984.1 or WP_043869281.1 or WP_043869942.1 or WP_043869973.1

9. 3-oxoacyl-[acyl-carrier-protein] reductase (n-C8:0) (3OAR80), EC 2.3.1.86
   3-Oxooctanoyl-[acyl-carrier protein] + H+ + Nicotinamide adenine dinucleotide phosphate - reduced <=> (R)-3-Hydroxyoctanoyl-[acyl-carrier protein] + Nicotinamide adenine dinucleotide phosphate  (cytosol)
   Genes: WP_043868101.1 or WP_043868823.1 or WP_043869279.1 or WP_043869508.1 or WP_043870315.1

10. 3-hydroxyacyl-[acyl-carrier-protein] dehydratase (n-C8:0) (3HAD80), EC 4.2.1.59
   (R)-3-Hydroxyoctanoyl-[acyl-carrier protein] => H2O + Trans-Oct-2-enoyl-[acyl-carrier protein]  (cytosol)
   Genes: WP_043868985.1 or WP_043869925.1

11. Enoyl-[acyl-carrier-protein] reductase (NADH) (n-C8:0) (EAR80x), EC 2.3.1.-
   H+ + Nicotinamide adenine dinucleotide - reduced + Trans-Oct-2-enoyl-[acyl-carrier protein] => Nicotinamide adenine dinucleotide + Octanoyl-ACP (n-C8:0ACP)  (cytosol)
   Genes: WP_043870203.1

12. 3-oxoacyl-[acyl-carrier-protein] synthase (n-C10:0) (3OAS100), EC 2.3.1.86
   H+ + Malonyl-[acyl-carrier protein] + Octanoyl-ACP (n-C8:0ACP) => 3-Oxodecanoyl-[acyl-carrier protein] + Acyl carrier protein + CO2  (cytosol)
   Genes: WP_043868984.1 or WP_043869281.1 or WP_043869942.1 or WP_043869973.1

13. 3-oxoacyl-[acyl-carrier-protein] reductase (n-C10:0) (3OAR100), EC 2.3.1.86
   3-Oxodecanoyl-[acyl-carrier protein] + H+ + Nicotinamide adenine dinucleotide phosphate - reduced <=> (R)-3-Hydroxydecanoyl-[acyl-carrier protein] + Nicotinamide adenine dinucleotide phosphate  (cytosol)
   Genes: WP_043868101.1 or WP_043868823.1 or WP_043869279.1 or WP_043869508.1 or WP_043870315.1

14. 3-hydroxyacyl-[acyl-carrier-protein] dehydratase (n-C10:0) (3HAD100), EC 4.2.1.59
   (R)-3-Hydroxydecanoyl-[acyl-carrier protein] => H2O + Trans-Dec-2-enoyl-[acyl-carrier protein]  (cytosol)
   Genes: WP_043868985.1 or WP_043869925.1

15. Enoyl-[acyl-carrier-protein] reductase (NADH) (n-C10:0) (EAR100x), EC 2.3.1.-
   H+ + Nicotinamide adenine dinucleotide - reduced + Trans-Dec-2-enoyl-[acyl-carrier protein] => Decanoyl-ACP (n-C10:0ACP) + Nicotinamide adenine dinucleotide  (cytosol)
   Genes: WP_043870203.1

16. 3-oxoacyl-[acyl-carrier-protein] synthase (n-C12:0) (3OAS120), EC 2.3.1.86
   Decanoyl-ACP (n-C10:0ACP) + H+ + Malonyl-[acyl-carrier protein] => 3-Oxododecanoyl-[acyl-carrier protein] + Acyl carrier protein + CO2  (cytosol)
   Genes: WP_043868984.1 or WP_043869281.1 or WP_043869942.1 or WP_043869973.1

17. 3-oxoacyl-[acyl-carrier-protein] reductase (n-C12:0) (3OAR120), EC 2.3.1.86
   3-Oxododecanoyl-[acyl-carrier protein] + H+ + Nicotinamide adenine dinucleotide phosphate - reduced <=> (R)-3-Hydroxydodecanoyl-[acyl-carrier protein] + Nicotinamide adenine dinucleotide phosphate  (cytosol)
   Genes: WP_043868101.1 or WP_043868823.1 or WP_043869279.1 or WP_043869508.1 or WP_043870315.1

18. 3-hydroxyacyl-[acyl-carrier-protein] dehydratase (n-C12:0) (3HAD120), EC 4.2.1.59
   (R)-3-Hydroxydodecanoyl-[acyl-carrier protein] => H2O + Trans-Dodec-2-enoyl-[acyl-carrier protein]  (cytosol)
   Genes: WP_043868985.1 or WP_043869925.1

19. Enoyl-[acyl-carrier-protein] reductase (NADH) (n-C12:0) (EAR120x), EC 2.3.1.-
   H+ + Nicotinamide adenine dinucleotide - reduced + Trans-Dodec-2-enoyl-[acyl-carrier protein] => Dodecanoyl-ACP (n-C12:0ACP) + Nicotinamide adenine dinucleotide  (cytosol)
   Genes: WP_043870203.1

20. 3-oxoacyl-[acyl-carrier-protein] synthase (n-C14:0) (3OAS140), EC 2.3.1.86
   Dodecanoyl-ACP (n-C12:0ACP) + H+ + Malonyl-[acyl-carrier protein] => 3-Oxotetradecanoyl-[acyl-carrier protein] + Acyl carrier protein + CO2  (cytosol)
   Genes: WP_043868984.1 or WP_043869281.1 or WP_043869942.1 or WP_043869973.1

21. 3-oxoacyl-[acyl-carrier-protein] reductase (n-C14:0) (3OAR140), EC 2.3.1.86
   3-Oxotetradecanoyl-[acyl-carrier protein] + H+ + Nicotinamide adenine dinucleotide phosphate - reduced <=> (R)-3-Hydroxytetradecanoyl-[acyl-carrier protein] + Nicotinamide adenine dinucleotide phosphate  (cytosol)
   Genes: WP_043868101.1 or WP_043868823.1 or WP_043869279.1 or WP_043869508.1 or WP_043870315.1

22. 3-hydroxyacyl-[acyl-carrier-protein] dehydratase (n-C14:0) (3HAD140), EC 4.2.1.59
   (R)-3-Hydroxytetradecanoyl-[acyl-carrier protein] => H2O + Trans-Tetradec-2-enoyl-[acyl-carrier protein]  (cytosol)
   Genes: WP_043868985.1 or WP_043869925.1

23. Enoyl-[acyl-carrier-protein] reductase (NADH) (n-C14:0) (EAR140x), EC 2.3.1.-
   H+ + Nicotinamide adenine dinucleotide - reduced + Trans-Tetradec-2-enoyl-[acyl-carrier protein] => Myristoyl-ACP (n-C14:0ACP) + Nicotinamide adenine dinucleotide  (cytosol)
   Genes: WP_043870203.1

24. 3-oxoacyl-[acyl-carrier-protein] synthase (n-C16:0) (3OAS160), EC 2.3.1.86
   H+ + Malonyl-[acyl-carrier protein] + Myristoyl-ACP (n-C14:0ACP) => 3-Oxohexadecanoyl-[acyl-carrier protein] + Acyl carrier protein + CO2  (cytosol)
   Genes: WP_043868984.1 or WP_043869281.1 or WP_043869942.1 or WP_043869973.1

25. 3-oxoacyl-[acyl-carrier-protein] reductase (n-C16:0) (3OAR160), EC 2.3.1.86
   3-Oxohexadecanoyl-[acyl-carrier protein] + H+ + Nicotinamide adenine dinucleotide phosphate - reduced <=> R-3-hydroxypalmitoyl-[acyl-carrier protein] + Nicotinamide adenine dinucleotide phosphate  (cytosol)
   Genes: WP_043868101.1 or WP_043868823.1 or WP_043869279.1 or WP_043869508.1 or WP_043870315.1

26. 3-hydroxyacyl-[acyl-carrier-protein] dehydratase (n-C16:0) (3HAD160), EC 4.2.1.59
   R-3-hydroxypalmitoyl-[acyl-carrier protein] => H2O + Trans-Hexadec-2-enoyl-[acyl-carrier protein]  (cytosol)
   Genes: WP_043868985.1 or WP_043869925.1

27. Enoyl-[acyl-carrier-protein] reductase (NADH) (n-C16:0) (EAR160x), EC 1.3.1.9
   H+ + Nicotinamide adenine dinucleotide - reduced + Trans-Hexadec-2-enoyl-[acyl-carrier protein] => Nicotinamide adenine dinucleotide + Palmitoyl-ACP (n-C16:0ACP)  (cytosol)
   Genes: WP_043870203.1

28. 3-oxoacyl-[acyl-carrier-protein] synthase (n-C18:0) (3OAS180), EC 2.3.1.41
   H+ + Malonyl-[acyl-carrier protein] + Palmitoyl-ACP (n-C16:0ACP) => 3-Oxooctadecanoyl-[acyl-carrier protein] + Acyl carrier protein + CO2  (cytosol)
   Genes: WP_043868984.1 or WP_043869281.1 or WP_043869942.1 or WP_043869973.1

29. 3-oxoacyl-[acyl-carrier-protein] reductase (n-C18:0) (3OAR180), EC 1.1.1.100
   3-Oxooctadecanoyl-[acyl-carrier protein] + H+ + Nicotinamide adenine dinucleotide phosphate - reduced <=> (R)-3-Hydroxyoctadecanoyl-[acyl-carrier protein] + Nicotinamide adenine dinucleotide phosphate  (cytosol)
   Genes: WP_043868101.1 or WP_043868823.1 or WP_043869279.1 or WP_043869508.1 or WP_043870315.1

30. 3-hydroxyacyl-[acyl-carrier-protein] dehydratase (n-C18:0) (3HAD180), EC 4.2.1.61
   (R)-3-Hydroxyoctadecanoyl-[acyl-carrier protein] => H2O + Trans-octadec-2-enoyl-[acyl-carrier protein]  (cytosol)
   Genes: WP_043868985.1 or WP_043869925.1

31. Enoyl-[acyl-carrier-protein] reductase (NADH) (n-C18:0) (EAR180x), EC 1.3.1.9
   H+ + Nicotinamide adenine dinucleotide - reduced + Trans-octadec-2-enoyl-[acyl-carrier protein] => Nicotinamide adenine dinucleotide + Octadecanoyl-ACP (n-C18:0ACP)  (cytosol)
   Genes: WP_043870203.1

32. Enoyl-[acyl-carrier-protein] reductase (NADPH) (n-C18:0) (EAR180y), EC 1.3.1.10
   H+ + Nicotinamide adenine dinucleotide phosphate - reduced + Trans-octadec-2-enoyl-[acyl-carrier protein] => Nicotinamide adenine dinucleotide phosphate + Octadecanoyl-ACP (n-C18:0ACP)  (cytosol)
   Genes: WP_043868983.1 or WP_043870203.1

33. Enoyl-[acyl-carrier-protein] reductase (NADPH) (n-C16:0) (EAR160y), EC 1.3.1.10
   H+ + Nicotinamide adenine dinucleotide phosphate - reduced + Trans-Hexadec-2-enoyl-[acyl-carrier protein] => Nicotinamide adenine dinucleotide phosphate + Palmitoyl-ACP (n-C16:0ACP)  (cytosol)
   Genes: WP_043868983.1 or WP_043870203.1

34. Enoyl-[acyl-carrier-protein] reductase (NADPH) (n-C14:0) (EAR140y), EC 2.3.1.86
   H+ + Nicotinamide adenine dinucleotide phosphate - reduced + Trans-Tetradec-2-enoyl-[acyl-carrier protein] => Myristoyl-ACP (n-C14:0ACP) + Nicotinamide adenine dinucleotide phosphate  (cytosol)
   Genes: WP_043868983.1 or WP_043870203.1

35. Enoyl-[acyl-carrier-protein] reductase (NADPH) (n-C12:0) (EAR120y), EC 2.3.1.86
   H+ + Nicotinamide adenine dinucleotide phosphate - reduced + Trans-Dodec-2-enoyl-[acyl-carrier protein] => Dodecanoyl-ACP (n-C12:0ACP) + Nicotinamide adenine dinucleotide phosphate  (cytosol)
   Genes: WP_043868983.1 or WP_043870203.1

36. Enoyl-[acyl-carrier-protein] reductase (NADPH) (n-C10:0) (EAR100y), EC 2.3.1.86
   H+ + Nicotinamide adenine dinucleotide phosphate - reduced + Trans-Dec-2-enoyl-[acyl-carrier protein] => Decanoyl-ACP (n-C10:0ACP) + Nicotinamide adenine dinucleotide phosphate  (cytosol)
   Genes: WP_043868983.1 or WP_043870203.1

37. Trans-2-decenoyl-ACP isomerase (T2DECAI)
   Trans-Dec-2-enoyl-[acyl-carrier protein] <=> Cis-dec-3-enoyl-[acyl-carrier protein] (n-C10:1)  (cytosol)
   Genes: WP_043868985.1 or WP_043869925.1

38. 3-oxoacyl-[acyl-carrier-protein] synthase (n-C12:1) (3OAS121), EC 2.3.1.41
   Cis-dec-3-enoyl-[acyl-carrier protein] (n-C10:1) + H+ + Malonyl-[acyl-carrier protein] => 3-oxo-cis-dodec-5-enoyl-[acyl-carrier protein] + Acyl carrier protein + CO2  (cytosol)
   Genes: WP_043868984.1 or WP_043869281.1 or WP_043869942.1 or WP_043869973.1

39. 3-oxoacyl-[acyl-carrier-protein] reductase (n-C12:1) (3OAR121), EC 1.1.1.100
   3-oxo-cis-dodec-5-enoyl-[acyl-carrier protein] + H+ + Nicotinamide adenine dinucleotide phosphate - reduced => (R)-3-hydroxy-cis-dodec-5-enoyl-[acyl-carrier protein] + Nicotinamide adenine dinucleotide phosphate  (cytosol)
   Genes: WP_043868101.1 or WP_043868823.1 or WP_043869279.1 or WP_043869508.1 or WP_043870315.1

40. 3-hydroxyacyl-[acyl-carrier-protein] dehydratase (n-C12:1) (3HAD121), EC 4.2.1.61
   (R)-3-hydroxy-cis-dodec-5-enoyl-[acyl-carrier protein] => H2O + Trans-3-cis-5-dodecenoyl-[acyl-carrier protein]  (cytosol)
   Genes: WP_043868985.1 or WP_043869925.1

41. Enoyl-[acyl-carrier-protein] reductase (NADH) (n-C12:1) (EAR121x), EC 1.3.1.9
   H+ + Nicotinamide adenine dinucleotide - reduced + Trans-3-cis-5-dodecenoyl-[acyl-carrier protein] => Cis-dodec-5-enoyl-[acyl-carrier protein] (n-C12:1) + Nicotinamide adenine dinucleotide  (cytosol)
   Genes: WP_043870203.1

42. 3-oxoacyl-[acyl-carrier-protein] synthase (n-C14:1) (3OAS141), EC 2.3.1.41
   Cis-dodec-5-enoyl-[acyl-carrier protein] (n-C12:1) + H+ + Malonyl-[acyl-carrier protein] => 3-oxo-cis-myristol-7-eoyl-[acyl-carrier protein] + Acyl carrier protein + CO2  (cytosol)
   Genes: WP_043868984.1 or WP_043869281.1 or WP_043869942.1 or WP_043869973.1

43. 3-oxoacyl-[acyl-carrier-protein] reductase (n-C14:1) (3OAR141), EC 1.1.1.100
   3-oxo-cis-myristol-7-eoyl-[acyl-carrier protein] + H+ + Nicotinamide adenine dinucleotide phosphate - reduced => (R)-3-hydroxy-cis-myristol-7-eoyl-[acyl-carrier protein] + Nicotinamide adenine dinucleotide phosphate  (cytosol)
   Genes: WP_043868101.1 or WP_043868823.1 or WP_043869279.1 or WP_043869508.1 or WP_043870315.1

44. 3-hydroxyacyl-[acyl-carrier-protein] dehydratase (n-C14:1) (3HAD141), EC 4.2.1.61
   (R)-3-hydroxy-cis-myristol-7-eoyl-[acyl-carrier protein] => H2O + Trans-3-cis-7-myristoleoyl-[acyl-carrier protein]  (cytosol)
   Genes: WP_043868985.1 or WP_043869925.1

45. Enoyl-[acyl-carrier-protein] reductase (NADH) (n-C14:1) (EAR141x), EC 1.3.1.9
   H+ + Nicotinamide adenine dinucleotide - reduced + Trans-3-cis-7-myristoleoyl-[acyl-carrier protein] => Nicotinamide adenine dinucleotide + Cis-tetradec-7-enoyl-[acyl-carrier protein] (n-C14:1)  (cytosol)
   Genes: WP_043870203.1

46. 3-oxoacyl-[acyl-carrier-protein] synthase (n-C16:1) (3OAS161), EC 2.3.1.41
   H+ + Malonyl-[acyl-carrier protein] + Cis-tetradec-7-enoyl-[acyl-carrier protein] (n-C14:1) => 3-oxo-cis-palm-9-eoyl-[acyl-carrier protein] + Acyl carrier protein + CO2  (cytosol)
   Genes: WP_043868984.1 or WP_043869281.1 or WP_043869942.1 or WP_043869973.1

47. 3-oxoacyl-[acyl-carrier-protein] reductase (n-C16:1) (3OAR161), EC 1.1.1.100
   3-oxo-cis-palm-9-eoyl-[acyl-carrier protein] + H+ + Nicotinamide adenine dinucleotide phosphate - reduced => (R)-3-hydroxy-cis-palm-9-eoyl-[acyl-carrier protein] + Nicotinamide adenine dinucleotide phosphate  (cytosol)
   Genes: WP_043868101.1 or WP_043868823.1 or WP_043869279.1 or WP_043869508.1 or WP_043870315.1

48. 3-hydroxyacyl-[acyl-carrier-protein] dehydratase (n-C16:1) (3HAD161), EC 4.2.1.61
   (R)-3-hydroxy-cis-palm-9-eoyl-[acyl-carrier protein] => H2O + Trans-3-cis-9-palmitoleoyl-[acyl-carrier protein]  (cytosol)
   Genes: WP_043868985.1 or WP_043869925.1

49. Enoyl-[acyl-carrier-protein] reductase (NADH) (n-C16:1) (EAR161x), EC 1.3.1.9
   H+ + Nicotinamide adenine dinucleotide - reduced + Trans-3-cis-9-palmitoleoyl-[acyl-carrier protein] => Cis-hexadec-9-enoyl-[acyl-carrier protein] (n-C16:1) + Nicotinamide adenine dinucleotide  (cytosol)
   Genes: WP_043870203.1

50. 3-oxoacyl-[acyl-carrier-protein] synthase (n-C18:1) (3OAS181), EC 2.3.1.179
   H+ + Cis-hexadec-9-enoyl-[acyl-carrier protein] (n-C16:1) + Malonyl-[acyl-carrier protein] => 3-oxo-cis-vacc-11-enoyl-[acyl-carrier protein] + Acyl carrier protein + CO2  (cytosol)
   Genes: WP_043868984.1 or WP_043869281.1 or WP_043869942.1 or WP_043869973.1

51. 3-oxoacyl-[acyl-carrier-protein] reductase (n-C18:1) (3OAR181), EC 1.1.1.100
   3-oxo-cis-vacc-11-enoyl-[acyl-carrier protein] + H+ + Nicotinamide adenine dinucleotide phosphate - reduced => (R)-3-hydroxy-cis-vacc-11-enoyl-[acyl-carrier protein] + Nicotinamide adenine dinucleotide phosphate  (cytosol)
   Genes: WP_043868101.1 or WP_043868823.1 or WP_043869279.1 or WP_043869508.1 or WP_043870315.1

52. 3-hydroxyacyl-[acyl-carrier-protein] dehydratase (n-C18:1) (3HAD181), EC 4.2.1.61
   (R)-3-hydroxy-cis-vacc-11-enoyl-[acyl-carrier protein] => H2O + Trans-3-cis-11-vacceoyl-[acyl-carrier protein]  (cytosol)
   Genes: WP_043868985.1 or WP_043869925.1

53. Enoyl-[acyl-carrier-protein] reductase (NADH) (n-C18:1) (EAR181x), EC 1.3.1.9
   H+ + Nicotinamide adenine dinucleotide - reduced + Trans-3-cis-11-vacceoyl-[acyl-carrier protein] => Nicotinamide adenine dinucleotide + Cis-octadec-11-enoyl-[acyl-carrier protein] (n-C18:1)  (cytosol)
   Genes: WP_043870203.1

54. Enoyl-[acyl-carrier-protein] reductase (NADPH) (n-C18:1) (EAR181y), EC 1.3.1.10
   H+ + Nicotinamide adenine dinucleotide phosphate - reduced + Trans-3-cis-11-vacceoyl-[acyl-carrier protein] => Nicotinamide adenine dinucleotide phosphate + Cis-octadec-11-enoyl-[acyl-carrier protein] (n-C18:1)  (cytosol)
   Genes: WP_043868983.1 or WP_043870203.1

55. Enoyl-[acyl-carrier-protein] reductase (NADPH) (n-C16:1) (EAR161y), EC 1.3.1.10
   H+ + Nicotinamide adenine dinucleotide phosphate - reduced + Trans-3-cis-9-palmitoleoyl-[acyl-carrier protein] => Cis-hexadec-9-enoyl-[acyl-carrier protein] (n-C16:1) + Nicotinamide adenine dinucleotide phosphate  (cytosol)
   Genes: WP_043868983.1 or WP_043870203.1

56. Enoyl-[acyl-carrier-protein] reductase (NADPH) (n-C14:1) (EAR141y), EC 1.3.1.10
   H+ + Nicotinamide adenine dinucleotide phosphate - reduced + Trans-3-cis-7-myristoleoyl-[acyl-carrier protein] => Nicotinamide adenine dinucleotide phosphate + Cis-tetradec-7-enoyl-[acyl-carrier protein] (n-C14:1)  (cytosol)
   Genes: WP_043868983.1 or WP_043870203.1

57. Enoyl-[acyl-carrier-protein] reductase (NADPH) (n-C12:1) (EAR121y), EC 1.3.1.10
   H+ + Nicotinamide adenine dinucleotide phosphate - reduced + Trans-3-cis-5-dodecenoyl-[acyl-carrier protein] => Cis-dodec-5-enoyl-[acyl-carrier protein] (n-C12:1) + Nicotinamide adenine dinucleotide phosphate  (cytosol)
   Genes: WP_043868983.1 or WP_043870203.1

58. Enoyl-[acyl-carrier-protein] reductase (NADPH) (n-C8:0) (EAR80y), EC 2.3.1.86
   H+ + Nicotinamide adenine dinucleotide phosphate - reduced + Trans-Oct-2-enoyl-[acyl-carrier protein] => Nicotinamide adenine dinucleotide phosphate + Octanoyl-ACP (n-C8:0ACP)  (cytosol)
   Genes: WP_043868983.1 or WP_043870203.1

59. Enoyl-[acyl-carrier-protein] reductase (NADPH) (n-C6:0) (EAR60y), EC 2.3.1.86
   H+ + Nicotinamide adenine dinucleotide phosphate - reduced + Trans-Hex-2-enoyl-[acyl-carrier protein] => Hexanoyl-ACP (n-C6:0ACP) + Nicotinamide adenine dinucleotide phosphate  (cytosol)
   Genes: WP_043868983.1 or WP_043870203.1

60. Enoyl-[acyl-carrier-protein] reductase (NADPH) (n-C4:0) (EAR40y), EC 2.3.1.86
   But-2-enoyl-[acyl-carrier protein] + H+ + Nicotinamide adenine dinucleotide phosphate - reduced => Butyryl-ACP (n-C4:0ACP) + Nicotinamide adenine dinucleotide phosphate  (cytosol)
   Genes: WP_043868983.1 or WP_043870203.1

61. D-alanine-D-alanine ligase (reversible) (ALAALAr), EC 6.3.2.4
   2 D-Alanine + ATP <=> ADP + D-Alanyl-D-alanine + H+ + Phosphate  (cytosol)
   Genes: WP_043871836.1

62. UDP-N-acetylmuramoyl-L-alanyl-D-glutamyl-meso-2,6-diaminopimeloyl-D-alanyl-D-alanine synthetase (UGMDDS), EC 6.3.2.10
   D-Alanyl-D-alanine + ATP + UDP-N-acetylmuramoyl-L-alanyl-D-gamma-glutamyl-meso-2,6-diaminopimelate => ADP + H+ + Phosphate + UDP-N-acetylmuramoyl-L-alanyl-D-glutamyl-meso-2,6-diaminopimeloyl-D-alanyl-D-alanine  (cytosol)
   Genes: WP_043870372.1 or WP_043871054.1

63. Phospho-N-acetylmuramoyl-pentapeptide-transferase (meso-2,6-diaminopimelate) (PAPPT3), EC 2.7.8.13
   Undecaprenyl phosphate + UDP-N-acetylmuramoyl-L-alanyl-D-glutamyl-meso-2,6-diaminopimeloyl-D-alanyl-D-alanine => Undecaprenyl-diphospho-N-acetylmuramoyl-L-alanyl-D-glutamyl-meso-2,6-diaminopimeloyl-D-alanyl-D-alanine + UMP  (cytosol)
   Genes: WP_043870371.1

64. UDP-N-acetylglucosamine-N-acetylmuramyl-(pentapeptide)pyrophosphoryl-undecaprenol N-acetylglucosamine transferase (UAGPT3), EC 2.4.1.227
   UDP-N-acetyl-D-glucosamine + Undecaprenyl-diphospho-N-acetylmuramoyl-L-alanyl-D-glutamyl-meso-2,6-diaminopimeloyl-D-alanyl-D-alanine => H+ + Undecaprenyl-diphospho-N-acetylmuramoyl-(N-acetylglucosamine)-L-ala-D-glu-meso-2,6-diaminopimeloyl-D-ala-D-ala + UDP  (cytosol)
   Genes: WP_043870367.1

65. Ethanolamine ammonia-lyase (ETHAAL), EC 4.3.1.7
   Ethanolamine => Acetaldehyde + Ammonium  (cytosol)
   Genes: WP_043870093.1 and WP_043870094.1

66. Fatty-acid-CoA ligase (decanoate transport via vectoral Co-A coupling) (FACOAL100t2pp)
   ATP [cytosol] + Coenzyme A [cytosol] + Decanoate (n-C10:0) [periplasm] + H+ [periplasm] => AMP [cytosol] + Decanoyl-CoA (n-C10:0CoA) [cytosol] + H+ [cytosol] + Diphosphate [cytosol]
   Genes: WP_043868681.1 or WP_043872150.1

67. Fatty-acid-CoA ligase (dodecanoate transport via vectoral Co-A coupling) (FACOAL120t2pp)
   ATP [cytosol] + Coenzyme A [cytosol] + Dodecanoate (n-C12:0) [periplasm] + H+ [periplasm] => AMP [cytosol] + Dodecanoyl-CoA (n-C12:0CoA) [cytosol] + H+ [cytosol] + Diphosphate [cytosol]
   Genes: WP_043868681.1 or WP_043872150.1

68. Fatty-acid-CoA ligase (tetradecanoate transport via vectoral Co-A coupling) (FACOAL140t2pp)
   ATP [cytosol] + Coenzyme A [cytosol] + H+ [periplasm] + Tetradecanoate (n-C14:0) [periplasm] => AMP [cytosol] + H+ [cytosol] + Diphosphate [cytosol] + Tetradecanoyl-CoA (n-C14:0CoA) [cytosol]
   Genes: WP_043868681.1 or WP_043872150.1

69. Fatty-acid-CoA thioesterase (tetradecanoate) (FACOAE140), EC 3.1.2.2
   H2O + Tetradecanoyl-CoA (n-C14:0CoA) => Coenzyme A + H+ + Tetradecanoate (n-C14:0)  (cytosol)
   Genes: WP_043870892.1

70. Fatty-acid-CoA ligase (tetradecenoate transport via vectoral Co-A coupling) (FACOAL141t2pp)
   ATP [cytosol] + Coenzyme A [cytosol] + H+ [periplasm] + Tetradecenoate (n-C14:1) [periplasm] => AMP [cytosol] + H+ [cytosol] + Diphosphate [cytosol] + Tetradecenoyl-CoA (n-C14:1CoA) [cytosol]
   Genes: WP_043872150.1

71. Fatty-acid-CoA ligase (hexadecanoate transport via vectoral Co-A coupling) (FACOAL160t2pp)
   ATP [cytosol] + Coenzyme A [cytosol] + H+ [periplasm] + Hexadecanoate (n-C16:0) [periplasm] => AMP [cytosol] + H+ [cytosol] + Palmitoyl-CoA (n-C16:0CoA) [cytosol] + Diphosphate [cytosol]
   Genes: WP_043868681.1 or WP_043872150.1

72. Fatty-acid-CoA thioesterase (hexadecanoate) (FACOAE160), EC 3.1.2.22
   H2O + Palmitoyl-CoA (n-C16:0CoA) => Coenzyme A + H+ + Hexadecanoate (n-C16:0)  (cytosol)
   Genes: WP_043870892.1

73. Fatty-acid-CoA ligase (hexadecenoate transport via vectoral Co-A coupling) (FACOAL161t2pp)
   ATP [cytosol] + Coenzyme A [cytosol] + H+ [periplasm] + Hexadecenoate (n-C16:1) [periplasm] => AMP [cytosol] + H+ [cytosol] + Hexadecenoyl-CoA (n-C16:1CoA) [cytosol] + Diphosphate [cytosol]
   Genes: WP_043872150.1

74. Fatty-acid-CoA thioesterase (hexadecenoate) (FACOAE161)
   H2O + Hexadecenoyl-CoA (n-C16:1CoA) => Coenzyme A + H+ + Hexadecenoate (n-C16:1)  (cytosol)
   Genes: WP_043870892.1

75. Fatty-acid-CoA ligase (octadecanoate transport via vectoral Co-A coupling) (FACOAL180t2pp)
   ATP [cytosol] + Coenzyme A [cytosol] + H+ [periplasm] + Octadecanoate (n-C18:0) [periplasm] => AMP [cytosol] + H+ [cytosol] + Diphosphate [cytosol] + Stearoyl-CoA (n-C18:0CoA) [cytosol]
   Genes: WP_043872150.1

76. Fatty-acid-CoA ligase (octadecenoate transport via vectoral Co-A coupling) (FACOAL181t2pp)
   ATP [cytosol] + Coenzyme A [cytosol] + H+ [periplasm] + Octadecenoate (n-C18:1) [periplasm] => AMP [cytosol] + H+ [cytosol] + Octadecenoyl-CoA (n-C18:1CoA) [cytosol] + Diphosphate [cytosol]
   Genes: WP_043872150.1

77. Fatty-acid-CoA ligase (hexanoate transport via vectoral Co-A coupling) (FACOAL60t2pp)
   ATP [cytosol] + Coenzyme A [cytosol] + H+ [periplasm] + Hexanoate (n-C6:0) [periplasm] => AMP [cytosol] + H+ [cytosol] + Hexanoyl-CoA (n-C6:0CoA) [cytosol] + Diphosphate [cytosol]
   Genes: WP_043868681.1 or WP_043872150.1

78. Fatty-acid-CoA ligase (octanoate transport via vectoral Co-A coupling) (FACOAL80t2pp)
   ATP [cytosol] + Coenzyme A [cytosol] + H+ [periplasm] + Octanoate (n-C8:0) [periplasm] => AMP [cytosol] + H+ [cytosol] + Octanoyl-CoA (n-C8:0CoA) [cytosol] + Diphosphate [cytosol]
   Genes: WP_043868681.1 or WP_043872150.1

79. Glucosamine-1-phosphate N-acetyltransferase (G1PACT), EC 2.3.1.157
   Acetyl-CoA + D-Glucosamine 1-phosphate => N-Acetyl-D-glucosamine 1-phosphate + Coenzyme A + H+  (cytosol)
   Genes: WP_043870549.1

80. UDP-N-acetylglucosamine diphosphorylase (UAGDP), EC 2.7.7.23
   N-Acetyl-D-glucosamine 1-phosphate + H+ + UTP => Diphosphate + UDP-N-acetyl-D-glucosamine  (cytosol)
   Genes: WP_043870549.1

81. UDP-N-acetylglucosamine 1-carboxyvinyltransferase (UAGCVT), EC 2.5.1.7
   Phosphoenolpyruvate + UDP-N-acetyl-D-glucosamine => Phosphate + UDP-N-acetyl-3-O-(1-carboxyvinyl)-D-glucosamine  (cytosol)
   Genes: WP_043869076.1

82. UDP-N-acetylenolpyruvoylglucosamine reductase (UAPGR), EC 1.3.1.98
   H+ + Nicotinamide adenine dinucleotide phosphate - reduced + UDP-N-acetyl-3-O-(1-carboxyvinyl)-D-glucosamine => Nicotinamide adenine dinucleotide phosphate + UDP-N-acetylmuramate  (cytosol)
   Genes: WP_043870364.1 or WP_043872083.1

83. UDP-N-acetylmuramoyl-L-alanine synthetase (UAMAS), EC 6.3.2.8
   L-Alanine + ATP + UDP-N-acetylmuramate => ADP + H+ + Phosphate + UDP-N-acetylmuramoyl-L-alanine  (cytosol)
   Genes: WP_043870366.1

84. UDP-N-acetylmuramoyl-L-alanyl-D-glutamate synthetase (UAMAGS), EC 6.3.2.9
   ATP + D-Glutamate + UDP-N-acetylmuramoyl-L-alanine => ADP + H+ + Phosphate + UDP-N-acetylmuramoyl-L-alanyl-D-glutamate  (cytosol)
   Genes: WP_043870370.1

85. UDP-N-acetylmuramoyl-L-alanyl-D-glutamyl-meso-2,6-diaminopimelate synthetase (UAAGDS), EC 6.3.2.13
   Meso-2,6-Diaminoheptanedioate + ATP + UDP-N-acetylmuramoyl-L-alanyl-D-glutamate => ADP + H+ + Phosphate + UDP-N-acetylmuramoyl-L-alanyl-D-gamma-glutamyl-meso-2,6-diaminopimelate  (cytosol)
   Genes: WP_043870373.1

86. Alpha-D-glucose cytidylyltransferase (G1PCTYT), EC 2.7.7.33
   CTP + D-Glucose 1-phosphate + H+ <=> Diphosphate + CDP-glucose  (cytosol)

87. CDP glucose 4 6 dehydratase (CDPGLC46DH), EC 4.2.1.45
   CDP-glucose => H2O + CDP-4-dehydro-6-deoxy-D-glucose  (cytosol)

88. CDP 4 dehydro 6 deoxyglucose reductase (CDP4D6DGLCRx)
   H+ + Nicotinamide adenine dinucleotide - reduced + CDP-4-dehydro-6-deoxy-D-glucose => H2O + Nicotinamide adenine dinucleotide + CDP-4-dehydro-3-6-dideoxy-D-glucose  (cytosol)

89. CDP abequose synthase (CDPABEQS)
   H+ + Nicotinamide adenine dinucleotide - reduced + CDP-4-dehydro-3-6-dideoxy-D-glucose => Nicotinamide adenine dinucleotide + CDP-abequose  (cytosol)

90. Glucose-1-phosphate thymidylyltransferase (G1PTT), EC 2.7.7.24
   DTTP + D-Glucose 1-phosphate + H+ => DTDPglucose + Diphosphate  (cytosol)
   Genes: WP_043868502.1 or WP_043869776.1

91. DTDPglucose 4,6-dehydratase (TDPGDH), EC 4.2.1.46
   DTDPglucose => DTDP-4-dehydro-6-deoxy-D-glucose + H2O  (cytosol)
   Genes: WP_043868504.1 or WP_043869774.1 or WP_043871229.1

92. DTDP-4-dehydrorhamnose 3,5-epimerase (TDPDRE), EC 5.1.3.13
   DTDP-4-dehydro-6-deoxy-D-glucose => DTDP-4-dehydro-6-deoxy-L-mannose  (cytosol)
   Genes: WP_043868505.1 or WP_043869773.1

93. DTDP-4-dehydrorhamnose reductase (TDPDRR), EC 1.1.1.133
   DTDP-4-dehydro-6-deoxy-L-mannose + H+ + Nicotinamide adenine dinucleotide phosphate - reduced => DTDP-L-rhamnose + Nicotinamide adenine dinucleotide phosphate  (cytosol)
   Genes: WP_043868503.1 or WP_043869775.1

94. UTP-glucose-1-phosphate uridylyltransferase (irreversible) (GALUi), EC 2.7.7.9
   D-Glucose 1-phosphate + H+ + UTP => Diphosphate + UDPglucose  (cytosol)
   Genes: WP_043868137.1

95. UDPglucose 6-dehydrogenase (UDPGD), EC 1.1.1.22
   H2O + 2 Nicotinamide adenine dinucleotide + UDPglucose => 3 H+ + 2 Nicotinamide adenine dinucleotide - reduced + UDP-D-glucuronate  (cytosol)
   Genes: WP_043869027.1

96. Glutamine-fructose-6-phosphate transaminase (GF6PTA), EC 2.6.1.16
   D-Fructose 6-phosphate + L-Glutamine => D-Glucosamine 6-phosphate + L-Glutamate  (cytosol)
   Genes: WP_043870550.1

97. Phosphoglucosamine mutase (PGAMT), EC 5.4.2.10
   D-Glucosamine 1-phosphate <=> D-Glucosamine 6-phosphate  (cytosol)
   Genes: WP_043870563.1

98. Glutamate racemase (GLUR), EC 5.1.1.3
   D-Glutamate <=> L-Glutamate  (cytosol)
   Genes: WP_043869198.1

99. Myo-inositol 1-phosphatase (MI1PP), EC 3.1.3.25
   H2O + 1D-myo-Inositol 1-phosphate => Myo-Inositol + Phosphate  (cytosol)
   Genes: WP_043868229.1 or WP_043868962.1 or WP_043870101.1

100. O-antigen Acetyl-Transferase (OACT)
   Acetyl-CoA + Undecaprenyl diphosphate galactose-rhamnose-mannose-abequose => Coenzyme A + Undecaprenyl diphosphate galactose-rhamnose-mannose-abequose-acetyl  (cytosol)

101. Undecaprenyl-diphosphatase (UDCPDP)
   H2O + Undecaprenyl diphosphate => H+ + Phosphate + Undecaprenyl phosphate  (cytosol)
   Genes: WP_043868149.1

102. Undecaprenyl-diphosphatase (periplasm) (UDCPDPex)
   H2O + Undecaprenyl diphosphate => H+ + Phosphate + Undecaprenyl phosphate  (extracellular space)
   Genes: WP_043868149.1

103. GDP-mannose phyrophosphatase (GDPMNP), EC 3.6.1.21
   GDP-D-mannose + H2O => GMP + 2 H+ + D-Mannose 1-phosphate  (cytosol)

104. Mannose-1-phosphate guanylyltransferase (GDP) (MAN1PT2), EC 2.7.7.22
   GDP + H+ + D-Mannose 1-phosphate => GDP-D-mannose + Phosphate  (cytosol)
   Genes: WP_043868976.1

Genes: WP_043868985.1, WP_043869925.1, WP_043868101.1, WP_043868823.1, WP_043869279.1, WP_043869508.1, WP_043870315.1, WP_043868984.1, WP_043869281.1, WP_043869942.1, WP_043869973.1, WP_043871836.1, WP_043870203.1, WP_043868983.1, WP_043870093.1, WP_043870094.1, WP_043870892.1, WP_043868681.1, WP_043872150.1, WP_043870549.1, WP_043868502.1, WP_043869776.1, WP_043868137.1, WP_043870550.1, WP_043869198.1, WP_043868976.1, WP_043868229.1, WP_043868962.1, WP_043870101.1, WP_043870371.1, WP_043870563.1, WP_043868505.1, WP_043869773.1, WP_043868503.1, WP_043869775.1, WP_043868504.1, WP_043869774.1, WP_043871229.1, WP_043870373.1, WP_043869076.1, WP_043870367.1, WP_043870370.1, WP_043870366.1, WP_043870364.1, WP_043872083.1, WP_043868149.1, WP_043869027.1, WP_043870372.1, WP_043871054.1